Carbohydrate-active enzymes of one genome, by CAZy family (locus or protein name [GenBank protein]).
Glycoside Hydrolases (GH) in 33 proteins; GlycosylTransferases (GT) in 40 proteins; Polysaccharide Lyases (PL) in 2 proteins; Carbohydrate Esterases (CE) in 2 proteins; Carbohydrate-Binding Modules (CBM) in 2 proteins

GH1 (1): RHEC894_CH03785 [ARM90039.1]
GH2 (1): RHEC894_CH04196 [ARM90433.1]
GH3 (2): RHEC894_PC00116 (Bgls-1) [ARM91151.1]; RHEC894_CH01894 (NagZ) [ARM88205.1]
GH4 (1): RHEC894_PD00136 (Agal-1) [ARM91642.1]
GH13 (2): RHEC894_CH02310 (TreS) [ARM88604.1]; RHEC894_PE00360 [ARM92383.1]
GH19 (1): RHEC894_CH01273 [ARM87608.1]
GH20 (2): RHEC894_CH03840 [ARM90094.1]; RHEC894_PD00374 [ARM91879.1]
GH23 (2): RHEC894_CH01345 [ARM87679.1]; RHEC894_CH02916 [ARM89195.1]
GH24 (1): RHEC894_CH01094 [ARM87433.1]
GH28 (1): RHEC894_PE00379 [ARM92402.1]
GH33 (1): neuraminidase [ARM90624.1]
GH38 (1): RHEC894_PE00617 [ARM92640.1]
GH43+CBM91 (1): RHEC894_CH02499 (XynB) [ARM88787.1]
GH103 (2): RHEC894_CH04312 [ARM90548.1]; RHEC894_CH00141 [ARM86501.1]
GH141 (1): RHEC894_PE00055 [ARM92080.1]
GH144 (2): RHEC894_CH04180 [ARM90417.1]; RHEC894_CH04184 [ARM90421.1]
GH154 (2): RHEC894_CH00080 [ARM86442.1]; RHEC894_PE00417 [ARM92440.1]
GH176 (1): RHEC894_PC00029 [ARM91064.1]
GHnc (8): RHEC894_CH02656 [ARM88944.1]; RHEC894_CH03301 [ARM89573.1]; RHEC894_CH02655 [ARM88943.1]; RHEC894_CH00706 [ARM87049.1]; RHEC894_PA00076 [ARM90649.1]; RHEC894_PA00077 [ARM90650.1]; RHEC894_PC00208 (Virb1) [ARM91241.1]; RHEC894_CH00640 (fragment) [ARM86983.1]
GT1 (2): RHEC894_CH03296 (fragment) [ARM89568.1]; RHEC894_PD00054 [ARM91561.1]
GT2 (8): RHEC894_CH03292 [ARM89564.1]; RHEC894_CH01510 [ARM87842.1]; RHEC894_PE00060 [ARM92085.1]; RHEC894_CH01089 (fragment) [ARM87428.1]; RHEC894_CH00303 [ARM86656.1]; RHEC894_CH03294 [ARM89566.1]; RHEC894_CH01314 [ARM87649.1]; RHEC894_PA00073 [ARM90646.1]
GT4 (10): RHEC894_CH01529 [ARM87860.1]; RHEC894_CH03468 [ARM89739.1]; RHEC894_PD00077 [ARM91583.1]; RHEC894_CH03180 [ARM89454.1]; RHEC894_CH03286 [ARM89558.1]; RHEC894_CH04195 [ARM90432.1]; RHEC894_PD00053 [ARM91560.1]; RHEC894_CH04193 [ARM90430.1]; RHEC894_CH03039 (LpcC) [ARM89316.1]; RHEC894_CH03469 [ARM89740.1]
GT8 (1): RHEC894_CH03066 [ARM89342.1]
GT20 (1): RHEC894_CH00519 (OtsA) [ARM86867.1]
GT23 (1): RHEC894_PC00413 (fragment) [ARM91434.1]
GT26 (1): RHEC894_PE00056 [ARM92081.1]
GT30 (1): RHEC894_CH00854 [ARM87195.1]
GT35 (1): RHEC894_CH03725 (GlgP) [ARM89979.1]
GT51 (6): RHEC894_CH01249 [ARM87585.1]; RHEC894_CH00167 [ARM86526.1]; RHEC894_CH04233 (MtgA) [ARM90470.1]; RHEC894_PD00009 [ARM91518.1]; RHEC894_PE00512 [ARM92535.1]; RHEC894_CH01622 (MrcA) [ARM87947.1]
GT83 (2): RHEC894_CH01313 [ARM87648.1]; RHEC894_CH01315 [ARM87650.1]
GT102 (1): RHEC894_CH01491 [ARM87823.1]
GTnc (5): RHEC894_CH00880 [ARM87221.1]; RHEC894_CH03473 [ARM89744.1]; RHEC894_CH00793 [ARM87135.1]; RHEC894_CH03478 [ARM89749.1]; RHEC894_CH00785 [ARM87127.1]
PL3 (1): RHEC894_PC00137 [ARM91171.1]
PLnc (1): RHEC894_CH01972 [ARM88275.1]
CE4 (1): RHEC894_CH01438 [ARM87770.1]
CE9 (1): RHEC894_PB00095 (Nagα-2) [ARM90871.1]
CBM50 (1): RHEC894_CH03678 [ARM89934.1]

Together, these records describe Rhizobium etli CIAT 894.